Alanine, aspartate and glutamate metabolism - Nitrosospira sp. NRS527
KEGG pathway niz00250
Organism: Nitrosospira sp. NRS527 (Prokaryotes > Bacteria > Betaproteobacteria > Nitrosospira)
Genes are placed on KEGG's reference pathway by orthology. The organism may not use every step.
Class: Metabolism > Amino acid metabolism

Reactions
Succinate semialdehyde => Succinate. Succinate semialdehyde + NAD+ + H2O <=> Succinate + NADH + H+ (R00713, EC 1.2.1.16). Catalysed by succinate-semialdehyde dehydrogenase / glutarate-semialdehyde dehydrogenase: NNRS527_02666.
Succinate semialdehyde => Succinate. Succinate semialdehyde + NADP+ + H2O <=> Succinate + NADPH + H+ (R00714, EC 1.2.1.16, 1.2.1.79). Catalysed by succinate-semialdehyde dehydrogenase / glutarate-semialdehyde dehydrogenase: NNRS527_02666.
L-Glutamate <=> Ammonia + 2-Oxoglutarate. L-Glutamate + NADP+ + H2O <=> 2-Oxoglutarate + Ammonia + NADPH + H+ (R00248, EC 1.4.1.4). Catalysed by glutamate dehydrogenase (NADP+): NNRS527_02665.
L-Glutamate => L-Glutamine. ATP + L-Glutamate + Ammonia <=> ADP + Orthophosphate + L-Glutamine (R00253, EC 6.3.1.2). Catalysed by glutamine synthetase: NNRS527_02454.
L-Glutamine => Ammonia + L-Glutamate. L-Glutamine + H2O <=> L-Glutamate + Ammonia (R00256, EC 6.3.5.5). Catalysed by carbamoyl-phosphate synthase large subunit: NNRS527_00455; carbamoyl-phosphate synthase small subunit: NNRS527_00454.
L-Glutamine => Carbamoyl phosphate. 2 ATP + L-Glutamine + HCO3- + H2O <=> 2 ADP + Orthophosphate + L-Glutamate + Carbamoyl phosphate (R00575, EC 6.3.5.5). Catalysed by carbamoyl-phosphate synthase large subunit: NNRS527_00455; carbamoyl-phosphate synthase small subunit: NNRS527_00454.
L-Glutamine => D-Glucosamine 6-phosphate. L-Glutamine + D-Fructose 6-phosphate <=> L-Glutamate + D-Glucosamine 6-phosphate (R00768, EC 2.6.1.16). Catalysed by glutamine---fructose-6-phosphate transaminase (isomerizing): NNRS527_02774.
L-Glutamine => 5-Phosphoribosylamine. 5-Phosphoribosylamine + Diphosphate + L-Glutamate <=> L-Glutamine + 5-Phospho-alpha-D-ribose 1-diphosphate + H2O (R01072, EC 2.4.2.14). Catalysed by amidophosphoribosyltransferase: NNRS527_02088.
L-Alanine <=> Pyruvate. L-Alanine + 2-Oxoglutarate <=> Pyruvate + L-Glutamate (R00258, EC 2.6.1.2). Catalysed by alanine-synthesizing transaminase: NNRS527_01774.
Pyruvate => L-Alanine. L-Alanine + NAD+ + H2O <=> Pyruvate + Ammonia + NADH + H+ (R00396, EC 1.4.1.1). Catalysed by alanine dehydrogenase: NNRS527_01195.
L-Alanine => Pyruvate. L-Alanine + Glyoxylate <=> Pyruvate + Glycine (R00369, EC 2.6.1.44). Catalysed by alanine-glyoxylate transaminase / serine-glyoxylate transaminase / serine-pyruvate transaminase: NNRS527_00265.
L-Aspartate <=> Oxaloacetate. L-Aspartate + 2-Oxoglutarate <=> Oxaloacetate + L-Glutamate (R00355, EC 2.6.1.1). Catalysed by aspartate aminotransferase: NNRS527_01425.
L-Aspartate => Oxaloacetate. L-Aspartate + H2O + Oxygen <=> Oxaloacetate + Ammonia + Hydrogen peroxide (R00357, EC 1.4.3.16). Catalysed by L-aspartate oxidase: NNRS527_01966.
L-Asparagine => L-Aspartate. L-Asparagine + H2O <=> L-Aspartate + Ammonia (R00485, EC 3.5.1.1). Catalysed by L-asparaginase / beta-aspartyl-peptidase: NNRS527_02332.
L-Aspartate <=> L-Asparagine. ATP + L-Aspartate + L-Glutamine + H2O <=> AMP + Diphosphate + L-Asparagine + L-Glutamate (R00578, EC 6.3.5.4). Catalysed by asparagine synthase (glutamine-hydrolysing): NNRS527_02742, NNRS527_02989.
L-Aspartate => N6-(1,2-Dicarboxyethyl)-AMP. GTP + IMP + L-Aspartate <=> GDP + Orthophosphate + N6-(1,2-Dicarboxyethyl)-AMP (R01135, EC 6.3.4.4). Catalysed by adenylosuccinate synthase: NNRS527_00397.
N6-(1,2-Dicarboxyethyl)-AMP => Fumarate. N6-(1,2-Dicarboxyethyl)-AMP <=> Fumarate + AMP (R01083, EC 4.3.2.2). Catalysed by adenylosuccinate lyase: NNRS527_02395.
L-Aspartate => N-Carbamoyl-L-aspartate. Carbamoyl phosphate + L-Aspartate <=> Orthophosphate + N-Carbamoyl-L-aspartate (R01397, EC 2.1.3.2). Catalysed by aspartate carbamoyltransferase catalytic subunit: NNRS527_02693.
L-Aspartate => N-(L-Arginino)succinate. ATP + L-Citrulline + L-Aspartate <=> AMP + Diphosphate + N-(L-Arginino)succinate (R01954, EC 6.3.4.5). Catalysed by argininosuccinate synthase: NNRS527_01069.
N-(L-Arginino)succinate => Fumarate. N-(L-Arginino)succinate <=> Fumarate + L-Arginine (R01086, EC 4.3.2.1). Catalysed by argininosuccinate lyase: NNRS527_02505.

Compounds on the reference map, across all species
Ammonia; Pyruvate; L-Glutamate; 2-Oxoglutarate; Oxaloacetate; L-Alanine; Succinate; L-Aspartate; L-Glutamine; Fumarate; L-Asparagine; Citrate; Carbamoyl phosphate; Succinate semialdehyde; 4-Aminobutanoate; D-Glucosamine 6-phosphate; D-Aspartate; N-Carbamoyl-L-aspartate; 2-Oxoglutaramate; N-Acetyl-L-aspartate; 2-Oxosuccinamate; 5-Phosphoribosylamine; N-(L-Arginino)succinate; N6-(1,2-Dicarboxyethyl)-AMP; (S)-1-Pyrroline-5-carboxylate; N-Acetylaspartylglutamate; beta-Citryl-L-glutamate; N-Acetylaspartylglutamylglutamate

Related pathways
Glycolysis / Gluconeogenesis; Citrate cycle (TCA cycle); Arginine biosynthesis; Purine metabolism; Pyrimidine metabolism; Glycine, serine and threonine metabolism; Monobactam biosynthesis; Lysine biosynthesis; Arginine and proline metabolism; Histidine metabolism; beta-Alanine metabolism; Cyanoamino acid metabolism; D-Amino acid metabolism; Glutathione metabolism; Amino sugar and nucleotide sugar metabolism; Pyruvate metabolism; Glyoxylate and dicarboxylate metabolism; Butanoate metabolism; C5-Branched dibasic acid metabolism; Nicotinate and nicotinamide metabolism; Pantothenate and CoA biosynthesis; Porphyrin metabolism; Nitrogen metabolism
